Organism: Vanilla planifolia
Source: MapMan bin assignment (PLAZA 5.0)

Transcription factor (2):
HPP92_005117, HPP92_008535

Regulatory protein (3):
HPP92_000669, HPP92_018290, HPP92_026308

MapMan bin: Nutrient uptake > phosphorus assimilation > phosphate signalling
Identifier: 25.3.1
Parent bin: Nutrient uptake > phosphorus assimilation
Child terms with annotated genes: Nutrient uptake > phosphorus assimilation > phosphate signalling > transcription factor (PHR1) (2); Nutrient uptake > phosphorus assimilation > phosphate signalling > regulatory protein (SPX) (3)
